# Lipid metabolism > fatty acid biosynthesis > fatty acid desaturation > electron supply > NADH:cytochrome-b5 reductase (CBR1)

Organism: Magnolia biondii
Source: MapMan bin assignment (PLAZA 5.0)

Genes assigned to this bin (2):
- MBI13_g41273_MAGBIO
- MBI19_g34089_MAGBIO

Identifier: 5.1.7.1.1
Parent bin: Lipid metabolism > fatty acid biosynthesis > fatty acid desaturation > electron supply
